EMBL GEMs marine actinobacterium PHSC20C1: Riboflavin metabolism
Organism: marine actinobacterium PHSC20C1
3 reactions and 3 genes.
The model file names no subsystems; reactions are grouped by the subsystem or pathway that their identifiers have in BiGG, VMH, KEGG or MetaCyc, so a group may be only a fragment of its pathway.

1. ACP1 FMN (ACP1_FMN), EC 3.1.3.2
   FMN + H2O → Phosphate + Riboflavin  (cytosol)
   Genes: WP_009773491.1

2. GTP cyclohydrolase II (GTPCII)
   GTP + 3 H2O → Formate + 2 H+ + Diphosphate + 2 5 Diamino 6 hydroxy 4 5 phosphoribosylamino pyrimidine  (cytosol)
   Genes: WP_009774037.1

3. Diaminohydroxyphosphoribosylaminopyrimidine deaminase (DHPPDA)
   H+ + H2O + 2 5 Diamino 6 hydroxy 4 5 phosphoribosylamino pyrimidine → 5-Amino-6-(5'-phosphoribosylamino)uracil + Ammonium  (cytosol)
   Genes: WP_009774039.1

Genes: WP_009773491.1, WP_009774039.1, WP_009774037.1